Malonyl-CoA biosynthesis in Terfezia boudieri ATCC MYA-4762

Class: Lipid metabolism. Proteins placed by automatic annotation (unreviewed entries).

Sub-pathway: malonyl-CoA from acetyl-CoA
Step 1 of 1: biotin carboxylase (EC 6.3.4.14); acetyl-CoA carboxylase (EC 6.4.1.2). Genes: L211DRAFT_895397 (A0A3N4LBM8)
  N(6)-biotinyl-L-lysyl-[protein] + hydrogencarbonate + ATP = N(6)-carboxybiotinyl-L-lysyl-[protein] + ADP + phosphate + H(+) [RHEA:13501]
  hydrogencarbonate + acetyl-CoA + ATP = malonyl-CoA + ADP + phosphate + H(+) [RHEA:11308]
